Pathway: beta-Lactam resistance - Denitrovibrio acetiphilus
KEGG pathway dap01501
Organism: Denitrovibrio acetiphilus (Prokaryotes > Bacteria > Deferribacterota > Denitrovibrio)
The steps and any description are KEGG's general ones. This genome's genes are matched to them by orthology.
Class: Human Diseases > Drug resistance: antimicrobial

Interactions and regulation (reference wiring, genes placed by orthology):
- beta-Lactam antibiotics inhibits Dacet_0841 [mrcA]/Dacet_0058 [mrcA], Dacet_1267 [mrdA], Dacet_2207 [ftsI] and the complex of Dacet_0230 [acrB] + Dacet_0229 [acrA] + Dacet_2385 [tolC]/Dacet_1335 [tolC]/Dacet_0231 [oprM].
- beta-Lactam antibiotics indirectly activates Dacet_1602 [ampG].

Genes:
- Dacet_1602: major facilitator superfamily MFS_1 [K08218]
- Dacet_0229: efflux transporter, RND family, MFP subunit [K03585]
- Dacet_0230: transporter, hydrophobe/amphiphile efflux-1 (HAE1) family [K18138]
- Dacet_0231: RND efflux system, outer membrane lipoprotein, NodT family [K18139]
- Dacet_2385: outer membrane efflux protein [K12340]
- Dacet_1335: outer membrane efflux protein [K12340]
- Dacet_0841: penicillin-binding protein, 1A family [K05366; EC 2.4.99.28, 3.4.16.4]
- Dacet_0058: penicillin-binding protein transpeptidase [K05366; EC 2.4.99.28, 3.4.16.4]
- Dacet_1267: penicillin-binding protein 2 [K05515; EC 3.4.16.4]
- Dacet_2207: Peptidoglycan glycosyltransferase [K03587; EC 3.4.16.4]
